# Protein biosynthesis > organelle machinery > plastidial ribosome > small ribosomal subunit proteome > component psRPS15

Organism: Micromonas commoda
Source: MapMan bin assignment (PLAZA 5.0)

Genes assigned to this bin (2):
- MCO09G555
- MCO16G694

Identifier: 17.7.2.2.15
Parent bin: Protein biosynthesis > organelle machinery > plastidial ribosome > small ribosomal subunit proteome
